A KEGG organism pathway
Organism: Streptomyces fungicidicus (Prokaryotes > Bacteria > Actinomycetota > Streptomyces)
Derived from the reference map by orthology, which does not show that the pathway is active here.

Reaction sequence 1:
Step 1: Nitrate => Nitrite. Nitrite + Acceptor + H2O <=> Nitrate + Reduced acceptor (R00798, EC 1.7.99.-). Catalysed by assimilatory nitrate reductase electron transfer subunit: CNQ36_11300; nitrate reductase / nitrite oxidoreductase, alpha subunit: CNQ36_31675, CNQ36_33125; nitrate reductase / nitrite oxidoreductase, beta subunit: narH (CNQ36_31680), narH (CNQ36_33120); assimilatory nitrate reductase catalytic subunit: CNQ36_11255; nitrate reductase gamma subunit: narI (CNQ36_31690), narI (CNQ36_33110). Alternatively: Nitrate + Hydroquinone <=> Nitrite + Quinone + H2O (R09497, EC 1.7.5.1). Catalysed by nitrate reductase / nitrite oxidoreductase, alpha subunit: CNQ36_31675, CNQ36_33125; nitrate reductase / nitrite oxidoreductase, beta subunit: narH; nitrate reductase gamma subunit: narI.
Step 2: Nitrite => Ammonia. Ammonia + 3 NAD+ + 2 H2O <=> Nitrite + 3 NADH + 3 H+ (R00787, EC 1.7.1.15). Catalysed by nitrite reductase (NADH) large subunit: CNQ36_11305; nitrite reductase (NADH) small subunit: nirD (CNQ36_11310).

Further reactions:
  Ammonia => L-Glutamine. ATP + L-Glutamate + Ammonia <=> ADP + Orthophosphate + L-Glutamine (R00253, EC 6.3.1.2). Catalysed by glutamine synthetase: CNQ36_06735, glnA (CNQ36_09810), CNQ36_09845, glnA (CNQ36_09975).
  L-Glutamate <=> Ammonia. L-Glutamate + NAD+ + H2O <=> 2-Oxoglutarate + Ammonia + NADH + H+ (R00243, EC 1.4.1.2). Catalysed by glutamate dehydrogenase: CNQ36_13655.
  L-Glutamate <=> Ammonia. L-Glutamate + NADP+ + H2O <=> 2-Oxoglutarate + Ammonia + NADPH + H+ (R00248, EC 1.4.1.13, 1.4.1.4). Catalysed by glutamate dehydrogenase (NADP+): CNQ36_21020; glutamate synthase (NADPH) large chain: CNQ36_08960; glutamate synthase (NADPH) small chain: gltD (CNQ36_08645), gltD (CNQ36_08955).
  L-Glutamine => L-Glutamate. 2 L-Glutamate + NADP+ <=> L-Glutamine + 2-Oxoglutarate + NADPH + H+ (R00114, EC 1.4.1.13). Catalysed by glutamate synthase (NADPH) large chain: CNQ36_08960; glutamate synthase (NADPH) small chain: gltD.
  CO2 => HCO3-. HCO3- + H+ <=> CO2 + H2O (R10092, EC 4.2.1.1). Catalysed by carbonic anhydrase: CNQ36_09310, CNQ36_19180, CNQ36_25785.
  2-Nitropropane => Nitrite. Ethylnitronate + Oxygen + Reduced FMN <=> Acetaldehyde + Nitrite + FMN + H2O (R00025, EC 1.13.12.16). Catalysed by nitronate monooxygenase: CNQ36_11575.

Other genes on the map:
  CNQ36_31670: MFS transporter [K02575]
  CNQ36_13425: MFS transporter [K02575]

Compounds on the reference map, across all species:
Oxygen; CO2; Ammonia; L-Glutamate; Formate; L-Glutamine; Nitrite; Carbamoyl phosphate; Hydroxylamine; Nitrate; HCO3-; Formamide; Nitric oxide; Nitrogen; Nitrile; Nitrous oxide; Cyanate; Carbamate; Hydrazine; Nitroalkane

The pathway described above: Nitrogen metabolism - Streptomyces fungicidicus
KEGG pathway sfug00910
Class: Metabolism > Energy metabolism

The biological process of the nitrogen cycle is a complex interplay among many microorganisms catalyzing different reactions, where nitrogen is found in various oxidation states ranging from +5 in nitrate to -3 in ammonia. The core nitrogen cycle involves four reduction pathways and two oxidation pathways. Nitrogen fixation is the process of reducing atmospheric molecular nitrogen to ammonia, a biologically useful reduced form incorporated into amino acids and other vital compounds. The ability of fixing atmospheric nitrogen by the nitrogenase enzyme complex is present in restricted prokaryotes (diazotrophs). The other reduction pathways are assimilatory nitrate reduction and dissimilatory nitrate reduction both for conversion to ammonia, and denitrification. Denitrification is a respiration in which nitrate or nitrite is reduced as a terminal electron acceptor under low oxygen or anoxic conditions, producing gaseous nitrogen compounds (N2, NO and N2O) to the atmosphere. The two oxidation pathways are nitrification and anaerobic ammonium oxidation (anammox). Nitrification is the oxidation of ammonia (NH3) with oxygen into nitrite followed by the oxidation of nitrite into nitrate. The first step is performed by ammonia-oxidizing microorganisms (e.g., Nitrosomonas and Nitrosococcus) and the second step by nitrite-oxidizing microorganisms (e.g., Nitrobacter). Anammox is a biochemical process of oxidizing ammonium (NH4+) into dinitrogen gas (N2) using nitrite as an electron acceptor. It occurs in the anammoxosome, a membrane bound compartment inside the cytoplasm, of anammox bacteria (e.g., Planctomycetes).

Modules complete in this genome:
  Dissimilatory nitrate reduction, nitrate => ammonia (M00530)

Related pathways:
  Arginine biosynthesis; Alanine, aspartate and glutamate metabolism; Cyanoamino acid metabolism; Glyoxylate and dicarboxylate metabolism; Methane metabolism; Other carbon fixation pathways
